Coenzyme metabolism > chlorophyll metabolism > chlorophyll biosynthesis > protochlorophyllide oxidoreductase (POR) activities > light-dependent POR
Medicago truncatula, MapMan bin assignment (PLAZA 5.0)

Identifier: 7.13.1.4.1
Parent bin: Coenzyme metabolism > chlorophyll metabolism > chlorophyll biosynthesis > protochlorophyllide oxidoreductase (POR) activities

Genes assigned to this bin (1):
- Medtr2g079710
